Porphyrobacter sp. CACIAM 03H1
==============================

Carbohydrate-active enzymes of this genome, by CAZy family (locus or protein name [GenBank protein]).
Taxonomy ID: 2003315
Lineage: cellular organisms; Bacteria; Pseudomonadati; Pseudomonadota; Alphaproteobacteria; Sphingomonadales; Erythrobacteraceae; Erythrobacter/Porphyrobacter group; Porphyrobacter; unclassified Porphyrobacter
Glycoside Hydrolases (GH) in 25 proteins; GlycosylTransferases (GT) in 34 proteins; Carbohydrate Esterases (CE) in 1 proteins

GH3
  CBR61_13000 [ASJ91744.1]
  CBR61_06335 [ASJ90577.1]
GH13
  CBR61_15095 [ASJ92124.1]
  CBR61_15085 [ASJ92676.1]
  CBR61_15100 [ASJ92125.1]
GH15
  CBR61_01425 [ASJ89730.1]
GH16
  CBR61_01195 [ASJ89689.1]
  CBR61_13015 [ASJ91747.1]
  CBR61_12740 [ASJ91697.1]
GH23
  CBR61_12130 [ASJ92624.1]
  CBR61_09285 [ASJ91090.1]
  CBR61_03655 [ASJ92452.1]
  CBR61_14815 [ASJ92074.1]
  CBR61_11335 [ASJ91450.1]
  CBR61_14495 [ASJ92663.1]
GH24
  CBR61_06390 [ASJ90588.1]
GH25
  CBR61_16470 [ASJ92351.1]
GH31
  CBR61_05790 [ASJ90487.1]
GH42
  CBR61_04895 [ASJ90326.1]
GH68
  CBR61_05860 [ASJ90501.1]
GH97
  CBR61_15080 [ASJ92122.1]
GH102
  CBR61_16170 [ASJ92303.1]
GH103
  CBR61_10710 [ASJ91338.1]
GH171
  CBR61_10485 [ASJ91299.1]
GHnc
  CBR61_16010 [ASJ92274.1]
GT2
  CBR61_12795 [ASJ91708.1]
  CBR61_12830 [ASJ91714.1]
  CBR61_06765 [ASJ92516.1]
  CBR61_01670 [ASJ89773.1]
  CBR61_14755 [ASJ92065.1]
  CBR61_04865 [ASJ90320.1]
  CBR61_12805 [ASJ91710.1]
  CBR61_12565 [ASJ91667.1]
  CBR61_01690 [ASJ89777.1]
  CBR61_12810 [ASJ91711.1]
GT2+GT2
  CBR61_12850 [ASJ91718.1]
GT4
  CBR61_07675 (fragment) [ASJ92537.1]
  CBR61_01845 [ASJ92412.1]
  CBR61_11220 [ASJ91429.1]
  CBR61_12825 [ASJ91713.1]
  CBR61_06885 [ASJ90676.1]
  CBR61_16005 (GlF) (fragment) [ASJ92699.1]
  CBR61_01710 [ASJ89780.1]
  CBR61_12800 [ASJ91709.1]
  CBR61_08950 [ASJ91033.1]
  CBR61_08040 [ASJ90875.1]
  CBR61_05670 [ASJ92493.1]
GT20
  CBR61_16085 [ASJ92287.1]
GT28
  CBR61_06565 (MurG) [ASJ90621.1]
GT39
  CBR61_12560 [ASJ91666.1]
GT51
  CBR61_03985 [ASJ90168.1]
  CBR61_15380 [ASJ92174.1]
  CBR61_07480 [ASJ90778.1]
  CBR61_11170 [ASJ91419.1]
GT107
  CBR61_01715 [ASJ89781.1]
GT119
  CBR61_10315 [ASJ91267.1]
GT121
  CBR61_08940 [ASJ91031.1]
GTnc
  CBR61_01660 [ASJ89772.1]
  CBR61_12845 [ASJ91717.1]
CE4
  CBR61_08805 [ASJ91006.1]